Organism: Cannabis sativa Purple Kush
Source: Csativa_pkCyc enzyme list, placed on PMN pathways by enzyme name (computationally predicted pathway/genome database)

Reaction steps:
1. an octanoyl-[acp] + a [lipoyl-carrier protein]-L-lysine => a [lipoyl-carrier protein] N6-octanoyl-L-lysine + a soluble [acyl-carrier protein] + H+ (EC 2.3.1.181)
   enzyme: octanoyl transferase, encoded by PK03493.1, PK24729.1
2. 2 S-adenosyl-L-methionine + a [lipoyl-carrier protein] N6-octanoyl-L-lysine + an [Fe-S] cluster scaffold protein carrying a [4Fe-4S]+2 cluster + 6 H+ + 2 reduced ferredoxin [iron-sulfur] cluster => a [lipoyl-carrier protein]-N6-[(R)-dihydrolipoyl]-L-lysine + 2 5'-deoxyadenosine + 2 L-methionine + an [Fe-S] cluster scaffold protein + 2 S2- + 4 Fe2+ + 2 oxidized ferredoxin [iron-sulfur] cluster (EC 2.8.1.8)
   enzyme: lipoyl synthase, encoded by PK26097.1, PK17094.1, PK27995.1

Genes (5): PK03493.1, PK24729.1, PK26097.1, PK17094.1, PK27995.1

This is the pathway lipoate biosynthesis and incorporation I

Identifier: PWY0-501
Pathway class: Lipoate Biosynthesis and Salvage
Linked pathways: an octanoyl-[acp] -> palmitate biosynthesis II (bacteria and plants); an octanoyl-[acp] -> palmitate biosynthesis II (bacteria and plants)
Evidence in the reference record: experimental

Summary (from the reference record of this pathway):
In Arabidopsis, elements of the pathway for lipoate biosynthesis appear to be present in both chloroplasts and mitochondria [PMID 12062419]. Lipoate synthase is found in both of these organelles [PMID 9808738, 12062419]. There is also evidence that octanoyl-ACP is produced in spinach [PMID 1988450] and pea [PMID 10671542].
